Shigella flexneri SWHEFF_71

Carbohydrate-active enzymes of this genome, by CAZy family (locus or protein name [GenBank protein]).
Taxonomy ID: 623
Lineage: cellular organisms; Bacteria; Pseudomonadati; Pseudomonadota; Gammaproteobacteria; Enterobacterales; Enterobacteriaceae; Shigella
Glycoside Hydrolases (GH) in 48 proteins; GlycosylTransferases (GT) in 40 proteins; Carbohydrate Esterases (CE) in 5 proteins; Carbohydrate-Binding Modules (CBM) in 8 proteins

GH1 (4): HUZ78_09050 (AscB) [ULJ38343.1]; HUZ78_10175 (BglA) [ULJ38533.1]; HUZ78_02475 [ULJ37195.1]; HUZ78_14410 (BglB) [ULJ39306.1]
GH2 (3): HUZ78_11255 (EbgA) [ULJ38723.1]; HUZ78_19450 (LacZ) [ULJ40202.1]; HUZ78_03090 (UidA) [ULJ37297.1]
GH3 (2): HUZ78_23955 (NagZ) [ULJ41024.1]; HUZ78_06050 (BglX) [ULJ37807.1]
GH4 (2): HUZ78_03705 (CelF) [ULJ37405.1]; HUZ78_16460 (MelA) [ULJ39666.1]
GH13 (3): HUZ78_04640 (AmyA) [ULJ37574.1]; HUZ78_17100 (TreC) [ULJ39785.1]; HUZ78_13665 (MalS) [ULJ39167.1]
GH23 (4): HUZ78_10530 (MltC) [ULJ41180.1]; HUZ78_00385 (EmtA) [ULJ36840.1]; HUZ78_08405 (MltF) [ULJ38234.1]; HUZ78_17820 (SltY) [ULJ39909.1]
GH23+CBM50+CBM50 (1): HUZ78_18930 (MltD) [ULJ40109.1]
GH24 (6): HUZ78_20540 (RrrD) [ULJ40405.1]; HUZ78_02720 [ULJ37236.1]; HUZ78_22105 (RrrD) [ULJ40673.1]; HUZ78_24185 [ULJ41066.1]; HUZ78_05030 [ULJ37643.1]; HUZ78_00945 [ULJ36930.1]
GH25 (1): HUZ78_05890 [ULJ37780.1]
GH31 (1): HUZ78_14060 (YicI) [ULJ39243.1]
GH32 (1): HUZ78_07445 [ULJ38056.1]
GH37 (2): HUZ78_00410 (TreA) [ULJ36843.1]; HUZ78_13425 (TreF) [ULJ39124.1]
GH38 (1): HUZ78_21685 (MngB) [ULJ40603.1]
GH63 (1): HUZ78_11275 (YgjK) [ULJ38727.1]
GH65 (1): HUZ78_01480 (YcjT) [ULJ37022.1]
GH73 (1): HUZ78_23830 (FlgJ) [ULJ40999.1]
GH77 (1): HUZ78_12880 (MalQ) [ULJ39027.1]
GH102 (1): HUZ78_09595 (MltA) [ULJ38443.1]
GH103 (1): HUZ78_08975 (MltB) [ULJ38329.1]
GH186 (2): HUZ78_23670 (MdoG) [ULJ40968.1]; HUZ78_01845 (OpgD) [ULJ37093.1]
GHnc (5): HUZ78_10775 (EtgA) [ULJ38634.1]; HUZ78_25065 [ULJ41417.1]; HUZ78_13660 [ULJ39166.1]; HUZ78_09830 [ULJ38481.1]; HUZ78_23905 (YceG) [ULJ41014.1]
GT2 (9): HUZ78_05555 [ULJ37721.1]; HUZ78_13865 (WaaH) [ULJ39204.1]; HUZ78_06615 (ArnC) [ULJ37904.1]; HUZ78_19530 [ULJ40216.1]; HUZ78_05665 (WcaA) [ULJ37741.1]; HUZ78_23675 (MdoH) [ULJ40969.1]; HUZ78_05545 [ULJ37719.1]; HUZ78_05645 (WcaE) [ULJ37737.1]; HUZ78_23545 (PgaC) [ULJ40948.1]
GT4 (5): HUZ78_24845 [ULJ41378.1]; HUZ78_13930 [ULJ39217.1]; HUZ78_05620 (WcaI) [ULJ37733.1]; HUZ78_13905 [ULJ39212.1]; HUZ78_05590 (WcaL) [ULJ37727.1]
GT5 (1): HUZ78_12955 (GlgA) [ULJ39041.1]
GT8 (2): HUZ78_13920 (WaaO) [ULJ39215.1]; HUZ78_13910 [ULJ39213.1]
GT9 (3): HUZ78_13895 (RfaC) [ULJ39210.1]; HUZ78_13890 (RfaF) [ULJ39209.1]; HUZ78_13935 (RfaQ) [ULJ39218.1]
GT19 (1): HUZ78_18775 (LpxB) [ULJ40084.1]
GT20 (1): HUZ78_04480 (OtsA) [ULJ37548.1]
GT25 (1): HUZ78_05560 [ULJ37722.1]
GT26 (1): HUZ78_14790 (RffM) [ULJ39374.1]
GT28 (1): HUZ78_18320 (MurG) [ULJ40003.1]
GT30 (1): HUZ78_13940 (WaaA) [ULJ39219.1]
GT35 (2): HUZ78_12885 (MalP) [ULJ39028.1]; HUZ78_12950 (GlgP) [ULJ39040.1]
GT51 (4): HUZ78_08210 (PbpC) [ULJ38195.1]; HUZ78_18615 (MrcB) [ULJ40054.1]; HUZ78_11945 (MtgA) [ULJ38854.1]; HUZ78_12780 (MrcA) [ULJ39008.1]
GT56 (1): HUZ78_14780 (RffT) [ULJ39372.1]
GT83 (1): HUZ78_06630 (ArnT) [ULJ37907.1]
GT119 (2): HUZ78_21205 (MrdB) [ULJ40524.1]; HUZ78_18315 (FtsW) [ULJ40002.1]
GT120 (1): HUZ78_14785 (WzyE) [ULJ39373.1]
GT121 (1): HUZ78_13900 (RfaL) [ULJ39211.1]
GTnc (2): HUZ78_05655 (WcaC) [ULJ37739.1]; HUZ78_20815 (NrfB) [ULJ40455.1]
CE4+GH153 (1): HUZ78_23550 (PgaB) [ULJ40949.1]
CE8 (1): HUZ78_21895 [ULJ40635.1]
CE9 (2): HUZ78_11570 (NagA) [ULJ38782.1]; HUZ78_21415 (NagA) [ULJ40553.1]
CE11 (1): HUZ78_18350 (LpxC) [ULJ40009.1]
CBM34+GH13 (1): HUZ78_19720 (MalZ) [ULJ40250.1]
CBM48+GH13 (2): HUZ78_12970 (GlgB) [ULJ39044.1]; HUZ78_12965 (GlgX) [ULJ39043.1]
CBM50 (4): HUZ78_04350 (MepM) [ULJ37527.1]; HUZ78_09980 [ULJ38498.1]; HUZ78_08800 (KbP) [ULJ38299.1]; HUZ78_09215 (NlpD) [ULJ38375.1]